# ARL2
Organism: Homo sapiens

Predicted complexes listed under this subunit:
ARL2, CYCS [Havugimana2012]
PTPDC1, ARL2, CFAP36 [hu.MAP3]
KIF4A, ARL2, SPATA6L, CFAP36 [hu.MAP2]
ARL2, ARL3, WDR17, CFAP36, ARL2BP [hu.MAP3]
PTPDC1, ARL2, ARL3, CFAP36, ARL2BP [hu.MAP3]
EML1, EML2, ARL2, ARL3, EML6, WDR17, TTC5, CFAP36, EML4, ARL2BP [hu.MAP3]